Organism: Eragrostis curvula
Source: MapMan bin assignment (PLAZA 5.0)

Phase (16):
EJB05_42246, EJB05_47825, EJB05_47463, EJB05_54510, EJB05_11411, EJB05_47481, EJB05_06119, EJB05_39013, EJB05_06096, EJB05_06853, EJB05_46725, EJB05_20959, EJB05_47813, EJB05_47823, EJB05_47820, EJB05_47812

Phase (9):
EJB05_15262 EJB05_15333 EJB05_16437 EJB05_40398 EJB05_42220 EJB05_46442 EJB05_46443 EJB05_50994 EJB05_54229

MapMan bin: Carbohydrate metabolism > oxidative pentose phosphate pathway
Identifier: 3.9
Parent bin: Carbohydrate metabolism
Child terms with annotated genes: Carbohydrate metabolism > oxidative pentose phosphate pathway > oxidative phase (16); Carbohydrate metabolism > oxidative pentose phosphate pathway > non-oxidative phase (9)
